Pathway: Cysteine and methionine metabolism - Agrobacterium salinitolerans
KEGG pathway asal00270
Organism: Agrobacterium salinitolerans (Prokaryotes > Bacteria > Alphaproteobacteria > Agrobacterium)
The steps and any description are KEGG's general ones. This genome's genes are matched to them by orthology.
Only part of this genome's gene assignments is listed here.
Class: Metabolism > Amino acid metabolism

Cysteine and methionine are sulfur-containing amino acids. Cysteine is synthesized from serine through different pathways in different organism groups. In bacteria and plants, cysteine is converted from serine (via acetylserine) by transfer of hydrogen sulfide. In animals, methionine-derived homocysteine is used as sulfur source and its condensation product with serine (cystathionine) is converted to cysteine. Cysteine is metabolized to pyruvate in multiple routes. Methionine is an essential amino acid, which animals cannot synthesize. In bacteria and plants, methionine is synthesized from aspartate. S-Adenosylmethionine (SAM), synthesized from methionine and ATP, is a methyl group donor in many important transfer reactions including DNA methylation for regulation of gene expression. SAM may also be used to regenerate methionine in the methionine salvage pathway.

## Methionine degradation (module M00035, partly present)
1) L-Methionine => S-Adenosyl-L-methionine. Orthophosphate + Diphosphate + S-Adenosyl-L-methionine <=> ATP + L-Methionine + H2O (R00177, EC 2.5.1.6). Catalysed by S-adenosylmethionine synthetase: metK (CFBP5507_00190).
2) S-Adenosyl-L-methionine => S-Adenosyl-L-homocysteine. S-Adenosyl-L-methionine + DNA cytosine <=> S-Adenosyl-L-homocysteine + 5-Methylcytosine in DNA (R04858, EC 2.1.1.37). Catalysed by DNA (cytosine-5)-methyltransferase 1: CFBP5507_14550, dcm (CFBP5507_25970).
3) S-Adenosyl-L-homocysteine => L-Homocysteine. S-Adenosyl-L-homocysteine + H2O <=> Adenosine + L-Homocysteine (R00192, EC 3.13.2.1). Catalysed by adenosylhomocysteinase: ahcY (CFBP5507_13110).
4) L-Serine + L-Homocysteine => L-Cystathionine. Reaction R01290.

## Further reactions
- 5'-Methylthioadenosine => 5-Methylthio-D-ribose. 5'-Methylthioadenosine + H2O <=> Adenine + 5-Methylthio-D-ribose (R01401, EC 3.2.2.9). Catalysed by adenosylhomocysteine nucleosidase: CFBP5507_14350.
- 5'-Methylthioadenosine => S-Methyl-5-thio-D-ribose 1-phosphate. 5'-Methylthioadenosine + Orthophosphate <=> Adenine + S-Methyl-5-thio-D-ribose 1-phosphate (R01402, EC 2.4.2.28). Catalysed by purine-nucleoside/S-methyl-5'-thioadenosine phosphorylase / adenosine deaminase: pgeF (CFBP5507_09805).
- 2-Hydroxy-3-keto-5-methylthiopentenyl-1-phosphate => 1,2-Dihydroxy-5-(methylthio)pent-1-en-3-one. 2-Hydroxy-3-keto-5-methylthiopentenyl-1-phosphate + H2O <=> 1,2-Dihydroxy-5-(methylthio)pent-1-en-3-one + Orthophosphate (R07394, EC 3.1.3.87). Catalysed by 2-hydroxy-3-keto-5-methylthiopentenyl-1-phosphate phosphatase: CFBP5507_18020.
- L-Homoserine <=> O-Succinyl-L-homoserine. Succinyl-CoA + L-Homoserine <=> CoA + O-Succinyl-L-homoserine (R01777, EC 2.3.1.46). Catalysed by homoserine O-succinyltransferase/O-acetyltransferase: metA (CFBP5507_12385).
- L-Homocysteine => L-Methionine. 5-Methyltetrahydrofolate + L-Homocysteine <=> Tetrahydrofolate + L-Methionine (R00946, EC 2.1.1.13). Catalysed by 5-methyltetrahydrofolate--homocysteine methyltransferase: metH (CFBP5507_09530).
- S-Adenosyl-L-homocysteine => S-Ribosyl-L-homocysteine. S-Adenosyl-L-homocysteine + H2O <=> S-Ribosyl-L-homocysteine + Adenine (R00194, EC 3.2.2.9). Catalysed by adenosylhomocysteine nucleosidase: CFBP5507_14350.
- L-Serine <=> O-Acetyl-L-serine. L-Serine + Acetyl-CoA <=> O-Acetyl-L-serine + CoA (R00586, EC 2.3.1.30). Catalysed by serine O-acetyltransferase: cysE (CFBP5507_06555).
- S-Adenosyl-L-methionine => N-Acyl-L-homoserine lactone + 5'-Methylthioadenosine. Acyl-[acyl-carrier protein] + S-Adenosyl-L-methionine <=> Acyl-carrier protein + 5'-Methylthioadenosine + N-Acyl-L-homoserine lactone (R08940, EC 2.3.1.184). Catalysed by acyl homoserine lactone synthase: CFBP5507_24685; acyl homoserine lactone synthase: traI (CFBP5507_27470).
- L-Homoserine => O-Acetyl-L-homoserine. Acetyl-CoA + L-Homoserine <=> CoA + O-Acetyl-L-homoserine (R01776, EC 2.3.1.31). Catalysed by homoserine O-succinyltransferase/O-acetyltransferase: metA.
- 3-Sulfino-L-alanine => 3-Sulfinylpyruvate. 3-Sulfino-L-alanine + 2-Oxoglutarate <=> 3-Sulfinylpyruvate + L-Glutamate (R02619, EC 2.6.1.1). Catalysed by aspartate aminotransferase: CFBP5507_09725.
- Mercaptopyruvate => Pyruvate. Mercaptopyruvate + Thioredoxin <=> Hydrogen sulfide + Pyruvate + Thioredoxin disulfide (R03105, EC 2.8.1.2). Catalysed by thiosulfate/3-mercaptopyruvate sulfurtransferase: sseA (CFBP5507_04145).
- L-Cysteine <=> Mercaptopyruvate. L-Cysteine + 2-Oxoglutarate <=> Mercaptopyruvate + Glutamate (R00896, EC 2.6.1.1). Catalysed by aspartate aminotransferase: CFBP5507_09725.
- L-Cysteate <=> 3-Sulfopyruvate. L-Cysteate + 2-Oxoglutarate <=> 3-Sulfopyruvate + L-Glutamate (R02433, EC 2.6.1.1). Catalysed by aspartate aminotransferase: CFBP5507_09725.
- L-Serine => Dehydroalanine. L-Serine <=> Dehydroalanine + H2O (R00590, EC 4.3.1.17). Catalysed by L-serine dehydratase: CFBP5507_07410.
- O-Phospho-L-serine <=> 3-Phosphonooxypyruvate. O-Phospho-L-serine + 2-Oxoglutarate <=> 3-Phosphonooxypyruvate + L-Glutamate (R04173, EC 2.6.1.52). Catalysed by phosphoserine aminotransferase: CFBP5507_20755.
- 3-Phosphonooxypyruvate <=> 3-Phospho-D-glycerate. 3-Phospho-D-glycerate + NAD+ <=> 3-Phosphonooxypyruvate + NADH + H+ (R01513, EC 1.1.1.95). Catalysed by D-3-phosphoglycerate dehydrogenase / 2-oxoglutarate reductase: serA (CFBP5507_20760).
- (2R)-3-Sulfolactate <=> 3-Sulfopyruvate. (2R)-3-Sulfolactate + NAD+ <=> 3-Sulfopyruvate + NADH + H+ (R07136, EC 1.1.1.37). Catalysed by malate dehydrogenase: mdh (CFBP5507_11960).

## Modules complete in this genome
- Cysteine biosynthesis, serine => cysteine (M00021)
